Citric Acid Cycle in Herbiconiux ginsengi CGMCC 4 3491
Subsystem of EMBL GEMs Herbiconiux ginsengi CGMCC 4 3491, a genome-scale metabolic model of Herbiconiux ginsengi CGMCC 4 3491. It holds 12 reactions and 18 genes.
The model file names no subsystems; reactions are grouped by the subsystem or pathway that their identifiers have in BiGG, VMH, KEGG or MetaCyc, so a group may be only a fragment of its pathway.

1. Oxoglutarate dehydrogenase (dihydrolipoamide S-succinyltransferase), EC 2.3.1.61
   CoA + S Succinyldihydrolipoamide => Succinyl-CoA + Dihydrolipoamide  (cytosol)
   Genes: WP_092551149.1 or WP_092552649.1

2. Succinyl-CoA synthetase (ADP-forming), EC 6.2.1.5
   ATP + CoA + Succinate <=> ADP + Phosphate + Succinyl-CoA  (cytosol)
   Genes: WP_092547831.1 and WP_092547833.1

3. Fumarate reductase, EC 1.3.99.1
   2-Demethylmenaquinol 8 + Fumarate => 2-Demethylmenaquinone 8 + Succinate  (cytosol)
   Genes: (WP_092552149.1 and WP_092556401.1 and WP_092556403.1 and WP_092556404.1) or (WP_092556399.1 and WP_092556401.1 and WP_092556403.1 and WP_092556404.1)

4. Fumarase, EC 4.2.1.2
   Fumarate + H2O <=> L-Malate  (cytosol)
   Genes: WP_092556037.1

5. Malate dehydrogenase (ubiquinone 8 as acceptor)
   L-Malate + Ubiquinone-8 => Oxaloacetate + Ubiquinol-8  (cytosol)
   Genes: WP_092556250.1

6. Citrate synthase, EC 2.3.3.3
   Acetyl-CoA + H2O + Oxaloacetate => Citrate + CoA + H+  (cytosol)
   Genes: WP_092549387.1 or WP_092549902.1 or WP_092558036.1

7. Aconitase, EC 4.2.1.3
   Citrate <=> Isocitrate  (cytosol)
   Genes: WP_092552697.1

8. Isocitrate dehydrogenase (NADP), EC 1.1.1.42
   Isocitrate + NADP+ <=> 2-Oxoglutarate + CO2 + NADPH  (cytosol)
   Genes: WP_092547809.1

9. 2 oxoglutarate decarboxylase, EC 4.1.1.71
   2-Oxoglutarate + H+ => CO2 + Succinic semialdehyde  (cytosol)
   Genes: WP_092553560.1

10. Malate dehydrogenase (menaquinone 8 as acceptor)
   L-Malate + Menaquinone 8 => Menaquinol 8 + Oxaloacetate  (cytosol)
   Genes: WP_092556250.1

11. Fumarate reductase
   Fumarate + Menaquinol 8 => Menaquinone 8 + Succinate  (cytosol)
   Genes: (WP_092552149.1 and WP_092556401.1 and WP_092556403.1 and WP_092556404.1) or (WP_092556399.1 and WP_092556401.1 and WP_092556403.1 and WP_092556404.1)

12. Succinate dehydrogenase, EC 1.3.5.1
   FADH2 + Fumarate => FAD + Succinate  (cytosol)
   Genes: WP_092548826.1 or (WP_092552149.1 and WP_092556401.1 and WP_092556403.1 and WP_092556404.1) or (WP_092556399.1 and WP_092556401.1 and WP_092556403.1 and WP_092556404.1)

Genes: WP_092552697.1, WP_092551149.1, WP_092552649.1, WP_092549387.1, WP_092549902.1, WP_092558036.1, WP_092552149.1, WP_092556401.1, WP_092556403.1, WP_092556404.1, WP_092556399.1, WP_092556037.1, WP_092547809.1, WP_092556250.1, WP_092553560.1, WP_092548826.1, WP_092547831.1, WP_092547833.1